One subsystem of AGORA2 Stenotrophomonas maltophilia ATCC 19867, a genome-scale metabolic model of Stenotrophomonas maltophilia ATCC 19867, version 2.01: 5 reactions and 3 genes.

1. GD1b synthase
   CMP-N-acetyl-beta-neuraminate(2-) + ganglioside GM1 <-> CMP + GD1b + H+  (cytosol)
   Genes: G370_RS0119575

2. GD2 synthase
   N-Acetyl-D-galactosaminyl-1,4-beta-N-acetylneuraminyl-2,3-alpha-D- galactosyl-1,4-beta-D-glucosylceramide + CMP-N-acetyl-beta-neuraminate(2-) <-> CMP + GD2 + H+  (cytosol)
   Genes: G370_RS0119575

3. GQ1 synthase
   CMP-N-acetyl-beta-neuraminate(2-) + GT1a <-> CMP + GQ1 + H+  (cytosol)
   Genes: G370_RS0119575

4. GT1b synthase
   CMP-N-acetyl-beta-neuraminate(2-) + N-acetylneuraminosyl-D-galactosyl-N-acetyl-D-galactosaminyl-(N-acetylneuraminosyl)-D-galactosyl-D-glucosylceramide dianion <-> CMP + GT1b + H+  (cytosol)
   Genes: G370_RS0119575

5. Sialidase, Cytosol (Neu2)
   GT1b + H2O -> N-acetylneuraminate + GD1b  (cytosol)
   Genes: G370_RS01000000120765 or G370_RS0120210 [WP_019662210.1] or G370_RS0120210

Subsystem: O-glycan degradation